Organism: Homo sapiens
Evidence: text mining, prediction, high-throughput screens or automatic expansion of pathway diagrams; not curated as such by hand

Text-mined or predicted regulation:
- Transcription factors without a cited paper, each regulates transcription of [this gene product]: ATF3, EBF1, NFE2, USF1, USF2 [ENCODE-proximal]; CTCF, ESR1, ETS1, FOXA1, STAT1, ZNF263 [PAZAR, DoRothEA confidence D]; FOS [ENCODE-proximal, PAZAR, DoRothEA confidence D]; MITF [ARACNe-GTEx, PAZAR, DoRothEA confidence D]; RFX5 [ENCODE-proximal, HOCOMOCO, ReMap, DoRothEA confidence C]

Target: TPP1
Identifier: O14773
Protein name: Tripeptidyl-peptidase 1